# Quorum sensing - Chromobacterium vaccinii
KEGG pathway cvc02024
Organism: Chromobacterium vaccinii (Prokaryotes > Bacteria > Betaproteobacteria > Chromobacterium)
The steps and any description are KEGG's general ones. This genome's genes are matched to them by orthology.
Only part of this genome's gene assignments is listed here.
Class: Cellular Processes > Cellular community - prokaryotes

Quorum sensing (QS) is a regulatory system that allows bacteria to share information about cell density and adjust gene expression accordingly. All QS bacteria produce and release chemical signal molecules called autoinducers (AIs) that increase in concentration as a function of cell density. The most commonly studied AIs belong to one of the following three categories: acylated homoserine lactones, also referred to as AI-1, used by Gram-negative bacteria; peptide signals, used by Gram-positive bacteria; and AI-2, used by both Gram-negative and Gram-positive bacteria. QS can be divided into at least 4 steps: production of AIs by the bacterial cell; release of AIs, either actively or passively, into the surrounding environment; recognition of AIs by specific receptors; and leading to changes in gene regulation once they exceed a threshold concentration. The processes controlled by QS include virulence, competence, conjugation, antibiotic production, motility, sporulation, and biofilm formation.

Interactions and regulation (reference wiring, genes placed by orthology)
BKX93_17030 [cviR] induces expression of BKX93_07115 [vioA], BKX93_07110 [vioB], BKX93_07105 [vioC], BKX93_07100 [vioD] and BKX93_07095 [vioE].

Genes
BKX93_11020: phospholipase C, phosphocholine-specific [K01114; EC 3.1.4.3]
BKX93_00255: GTP cyclohydrolase II [K01497; EC 3.5.4.25]
BKX93_14555: 3-deoxy-7-phosphoheptulonate synthase [K01626; EC 2.5.1.54]
BKX93_20555: 3-deoxy-7-phosphoheptulonate synthase [K01626; EC 2.5.1.54]
BKX93_00855: anthranilate synthase component I [K01657; EC 4.1.3.27]
BKX93_00840: anthranilate/aminodeoxychorismate synthase component II [K01658; EC 4.1.3.27]
BKX93_08570: AMP-dependent synthetase [K01897; EC 6.2.1.3]
BKX93_14975: long-chain-fatty-acid--CoA ligase [K01897; EC 6.2.1.3]
BKX93_17275: long-chain fatty acid--CoA ligase [K01897; EC 6.2.1.3]
BKX93_20305: long-chain-fatty-acid--CoA ligase [K01897; EC 6.2.1.3]
BKX93_20695: ABC transporter ATP-binding protein [K01995]
BKX93_20700: ABC transporter ATP-binding protein [K01996]
BKX93_20685: branched-chain amino acid ABC transporter permease [K01997]
BKX93_20690: ABC transporter ATP-binding protein [K01998]
BKX93_03115: branched chain amino acid ABC transporter substrate-binding protein [K01999]
BKX93_13405: branched chain amino acid ABC transporter substrate-binding protein [K01999]
BKX93_20900: branched chain amino acid ABC transporter substrate-binding protein [K01999]
BKX93_22605: branched chain amino acid ABC transporter substrate-binding protein [K01999]
BKX93_00075: ABC transporter ATP-binding protein [K02031]
BKX93_00135: ABC transporter ATP-binding protein [K02031]
BKX93_03970: ABC transporter ATP-binding protein [K02031]
BKX93_00065: peptide ABC transporter permease [K02033]
BKX93_00125: peptide ABC transporter permease [K02033]
BKX93_03980: peptide ABC transporter permease [K02033]
BKX93_00070: peptide ABC transporter permease [K02034]
BKX93_00130: peptide ABC transporter permease [K02034]
BKX93_00120: ABC transporter substrate-binding protein [K02035]
BKX93_21620: ABC transporter ATP-binding protein [K02052]
BKX93_21625: spermidine/putrescine ABC transporter permease [K02053]
BKX93_21630: acriflavin resistance protein [K02054]
BKX93_21635: iron ABC transporter substrate-binding protein [K02055]
BKX93_15980: preprotein translocase subunit SecA [K03070; EC 7.4.2.8]
BKX93_18725: protein-export chaperone SecB [K03071]
BKX93_16470: preprotein translocase subunit SecE [K03073]
BKX93_17745: preprotein translocase subunit SecG [K03075]
BKX93_16635: preprotein translocase subunit SecY [K03076]
BKX93_09985: signal recognition particle protein [K03106; EC 3.6.5.4]
BKX93_16430: signal recognition particle-docking protein FtsY [K03110]
BKX93_19650: preprotein translocase subunit YajC [K03210]
BKX93_15355: membrane protein insertase YidC [K03217]
BKX93_08495: RNA chaperone Hfq [K03666]
BKX93_17700: phenazine biosynthesis protein [K06998; EC 5.3.3.17]
BKX93_06065: hypothetical protein [K07645; EC 2.7.13.3]
BKX93_11095: hypothetical protein [K07645; EC 2.7.13.3]
BKX93_16350: hypothetical protein [K07711; EC 2.7.13.3]
BKX93_08170: hypothetical protein [K09936]
BKX93_08175: hypothetical protein [K09936]
BKX93_14005: hypothetical protein [K09936]
BKX93_15760: oligopeptide ABC transporter ATP-binding protein OppF [K10823]
BKX93_19365: riboflavin biosynthesis protein RibD [K11752; EC 3.5.4.26, 1.1.1.193]
BKX93_15740: peptide ABC transporter substrate-binding protein [K15580]
oppB (BKX93_15745): oligopeptide transporter permease [K15581]
BKX93_15750: peptide ABC transporter permease [K15582]
oppD (BKX93_15755): ABC transporter ATP-binding protein [K15583]
BKX93_01190: hypothetical protein [K18139]
BKX93_04215: RND transporter [K18139]
BKX93_13230: transporter [K18139]
BKX93_07115: tryptophan oxidase VioA [K20086; EC 1.4.3.-]
BKX93_07110: violacein biosynthesis protein VioB [K20087]
BKX93_07095: violacein biosynthesis protein VioE [K20088]
BKX93_07100: tryptophan hydroxylase [K20089; EC 1.14.13.217]
BKX93_07105: monooxygenase [K20090; EC 1.14.13.224]
BKX93_17030: LuxR family transcriptional regulator, quorum-sensing system regulator CviR [K20334]
